N(7)-methylguanine-tRNA biosynthesis in Tsukamurella sputi

Class: tRNA modification. Proteins placed by automatic annotation (unreviewed entries).

Member: tRNA (guanine(46)-N(7))-methyltransferase (EC 2.1.1.33). Genes: trmB (FK268_19470, A0A5C5RI39)
  guanosine(46) in tRNA + S-adenosyl-L-methionine = N(7)-methylguanosine(46) in tRNA + S-adenosyl-L-homocysteine [RHEA:42708]
